A KEGG organism pathway
Organism: Pirellula staleyi (Prokaryotes > Bacteria > Planctomycetota > Pirellula)
Genes are placed on KEGG's reference pathway by orthology. The organism may not use every step.

Reactions:
5-Oxoproline => L-Glutamate. ATP + 5-Oxoproline + 2 H2O <=> ADP + Orthophosphate + L-Glutamate (R00251, EC 3.5.2.9). Catalysed by 5-oxoprolinase (ATP-hydrolysing): Psta_2151.
Glutathione => Glutathione disulfide. Hydrogen peroxide + 2 Glutathione <=> Glutathione disulfide + 2 H2O (R00274, EC 1.11.1.9). Catalysed by glutathione peroxidase: Psta_0874.
Glutathione => Cys-Gly + L-Glutamate. Glutathione + H2O <=> Cys-Gly + L-Glutamate (R00494, EC 3.4.19.13). Catalysed by gamma-glutamyltranspeptidase / glutathione hydrolase: Psta_3815.
Cys-Gly => Glycine + L-Cysteine. Cys-Gly + H2O <=> L-Cysteine + Glycine (R00899, EC 3.4.11.1, 3.4.11.2). Catalysed by leucyl aminopeptidase: Psta_1049; aminopeptidase N: Psta_3538.
Glutathione + L-Amino acid => (5-L-Glutamyl)-L-amino acid + Cys-Gly. Glutathione + L-Amino acid <=> Cys-Gly + (5-L-Glutamyl)-L-amino acid (R01262, EC 2.3.2.2). Catalysed by gamma-glutamyltranspeptidase / glutathione hydrolase: Psta_3815.
R-S-Glutathione => R-S-Cysteinylglycine + L-Glutamate. R-S-Glutathione + H2O <=> R-S-Cysteinylglycine + L-Glutamate (R03916, EC 2.3.2.2). Catalysed by gamma-glutamyltranspeptidase / glutathione hydrolase: Psta_3815.
R-S-Cysteinylglycine => S-Substituted L-cysteine + Glycine. R-S-Cysteinylglycine + H2O <=> S-Substituted L-cysteine + Glycine (R04951, EC 3.4.11.1, 3.4.11.2). Catalysed by leucyl aminopeptidase: Psta_1049; aminopeptidase N: Psta_3538.
NADP+ => NADPH. 6-Phospho-D-gluconate + NADP+ <=> D-Ribulose 5-phosphate + CO2 + NADPH + H+ (R01528, EC 1.1.1.44). Catalysed by 6-phosphogluconate dehydrogenase: Psta_2486.
NADP+ => NADPH. beta-D-Glucose 6-phosphate + NADP+ <=> D-Glucono-1,5-lactone 6-phosphate + NADPH + H+ (R02736, EC 1.1.1.363, 1.1.1.49). Catalysed by glucose-6-phosphate 1-dehydrogenase: Psta_2488.

Name of this pathway: Glutathione metabolism - Pirellula staleyi
KEGG pathway psl00480
Class: Metabolism > Metabolism of other amino acids
